Amino sugar and nucleotide sugar metabolism - Aspergillus niger (black aspergilli)
KEGG pathway ang00520
Organism: Aspergillus niger (black aspergilli) (Eukaryotes > Fungi > Ascomycetes > Eurotiomycetes)
Projected from a reference pathway through KEGG orthologs, so not all of it need apply to this organism.
Class: Metabolism > Carbohydrate metabolism

UDP-Glc biosynthesis, Glc => UDP-Glc (module M00549, complete in this genome)
(1) alpha-D-Glucose => alpha-D-Glucose 6-phosphate. ATP + alpha-D-Glucose <=> ADP + alpha-D-Glucose 6-phosphate (R01786, EC 2.7.1.1). Catalysed by hexokinase: An06g00380, GlkA (An12g08610), An13g00510, hxk (An02g14380).
(2) alpha-D-Glucose 6-phosphate <=> D-Glucose 1-phosphate. D-Glucose 1-phosphate <=> alpha-D-Glucose 6-phosphate (R00959, EC 5.4.2.2). Catalysed by phosphoglucomutase: An07g06780, An02g07650.
(3) D-Glucose 1-phosphate <=> UDP-glucose. UTP + D-Glucose 1-phosphate <=> Diphosphate + UDP-glucose (R00289, EC 2.7.7.9). Catalysed by UTP--glucose-1-phosphate uridylyltransferase: An12g00820.

GDP-Man biosynthesis, Man => GDP-Man (module M01015, complete in this genome)
(1) D-Mannose => D-Mannose 6-phosphate. ATP + D-Mannose <=> ADP + D-Mannose 6-phosphate (R01326, EC 2.7.1.1). Catalysed by hexokinase: An06g00380, GlkA, An13g00510, hxk.
(2) D-Mannose 6-phosphate <=> D-Mannose 1-phosphate (R01818, EC 5.4.2.8). Catalysed by phosphomannomutase: An18g06500.
(3) D-Mannose 1-phosphate <=> GDP-mannose. GTP + D-Mannose 1-phosphate <=> Diphosphate + GDP-mannose (R00885, EC 2.7.7.13). Catalysed by mannose-1-phosphate guanylyltransferase: An11g02380, An04g04990.

UDP-Gal biosynthesis, Gal => UDP-Gal (module M00554, complete in this genome)
(1) alpha-D-Galactose => alpha-D-Galactose 1-phosphate. ATP + alpha-D-Galactose <=> ADP + alpha-D-Galactose 1-phosphate (R01092, EC 2.7.1.6). Catalysed by galactokinase: An16g04160.
(2) alpha-D-Galactose 1-phosphate <=> UDP-alpha-D-galactose. UDP-glucose + alpha-D-Galactose 1-phosphate <=> D-Glucose 1-phosphate + UDP-alpha-D-galactose (R00955, EC 2.7.7.12). Catalysed by UDPglucose--hexose-1-phosphate uridylyltransferase: An02g03590.

UDP-GlcNAc biosynthesis, eukaryotes, Fru-6P => UDP-GlcNAc (module M00892, partly present)
(1) D-Fructose 6-phosphate => D-Glucosamine 6-phosphate. L-Glutamine + D-Fructose 6-phosphate <=> L-Glutamate + D-Glucosamine 6-phosphate (R00768, EC 2.6.1.16). Catalysed by glutamine---fructose-6-phosphate transaminase (isomerizing): An03g05940, An18g06820.
(2) D-Glucosamine 6-phosphate => N-Acetyl-D-glucosamine 6-phosphate. Acetyl-CoA + D-Glucosamine 6-phosphate <=> CoA + N-Acetyl-D-glucosamine 6-phosphate (R02058, EC 2.3.1.4). Catalysed by glucosamine-phosphate N-acetyltransferase: An12g07840.
(3) N-Acetyl-D-glucosamine 6-phosphate <=> N-Acetyl-alpha-D-glucosamine 1-phosphate. Reaction R08193. No gene is listed for this step.
(4) N-Acetyl-alpha-D-glucosamine 1-phosphate => UDP-N-acetyl-alpha-D-glucosamine. UTP + N-Acetyl-alpha-D-glucosamine 1-phosphate <=> Diphosphate + UDP-N-acetyl-alpha-D-glucosamine (R00416, EC 2.7.7.23). Catalysed by UDP-N-acetylglucosamine/UDP-N-acetylgalactosamine diphosphorylase: An12g00480.

Further reactions
- N-Acetyl-alpha-D-galactosamine 1-phosphate <=> UDP-N-acetyl-D-galactosamine. UTP + N-Acetyl-alpha-D-galactosamine 1-phosphate <=> Diphosphate + UDP-N-acetyl-D-galactosamine (R10183, EC 2.7.7.83). Catalysed by UDP-N-acetylglucosamine/UDP-N-acetylgalactosamine diphosphorylase: An12g00480.
- UDP-glucose => UDP-glucuronate. UDP-glucose + H2O + 2 NAD+ <=> UDP-glucuronate + 2 NADH + 2 H+ (R00286, EC 1.1.1.22). Catalysed by UDPglucose 6-dehydrogenase: An08g09980, An01g09820, An03g03480.
- D-Fructose 6-phosphate <=> D-Mannose 6-phosphate. D-Mannose 6-phosphate <=> D-Fructose 6-phosphate (R00772, EC 5.3.1.8). Catalysed by mannose-6-phosphate isomerase: An08g06350, An04g03200.
- UDP-glucose <=> UDP-alpha-D-galactose (R00291, EC 5.1.3.2). Catalysed by UDP-glucose 4-epimerase: An14g03820, An12g10410, An02g11320.
- D-Glucosamine 6-phosphate => D-Fructose 6-phosphate. D-Glucosamine 6-phosphate + H2O <=> D-Fructose 6-phosphate + Ammonia (R00765, EC 3.5.99.6). Catalysed by glucosamine-6-phosphate deaminase: An16g09070.
- UDP-N-acetyl-alpha-D-glucosamine => Chitin. UDP-N-acetyl-alpha-D-glucosamine + Chitin <=> UDP + Chitin (R02335, EC 2.4.1.16). Catalysed by chitin synthase: An08g05290, An03g06360, An07g05570, An09g02290, An09g04010, An12g10380, An02g02340, An14g00660, An02g02360.
- Chitin => N-Acetyl-D-glucosamine. Chitin + H2O <=> N-Acetyl-D-glucosamine + Chitin (R01206, EC 3.2.1.14). Catalysed by chitinase: An01g05360, An09g05920, An08g09030, An15g00840, An02g07020, An04g04670.
- N-Acetyl-D-glucosamine 6-phosphate => D-Glucosamine 6-phosphate. N-Acetyl-D-glucosamine 6-phosphate + H2O <=> D-Glucosamine 6-phosphate + Acetate (R02059, EC 3.5.1.25). Catalysed by N-acetylglucosamine-6-phosphate deacetylase: An16g09040.
- D-Glucosamine => D-Glucosamine 6-phosphate. ATP + D-Glucosamine <=> ADP + D-Glucosamine 6-phosphate (R01961, EC 2.7.1.1). Catalysed by hexokinase: An06g00380, GlkA, An13g00510, hxk.
- Chitosan => D-Glucosaminide. Chitosan + H2O <=> D-Glucosaminide + Chitosan (R02833, EC 3.2.1.132). Catalysed by chitosanase: An04g04530, An03g05260.
- D-Glucosaminide => D-Glucosamine. D-Glucosamine + D-Glucosaminide <=> D-Glucosaminide + H2O (R01966, EC 3.2.1.165). Catalysed by exo-1,4-beta-D-glucosaminidase: An01g06630.
- Chitin => Chitobiose. Chitin + H2O <=> Chitobiose + Chitin (R02334, EC 3.2.1.14). Catalysed by chitinase: An01g05360, An09g05920, An08g09030, An15g00840, An02g07020, An04g04670.
- Chitobiose => N-Acetyl-D-glucosamine. Chitobiose + H2O <=> 2 N-Acetyl-D-glucosamine (R00022, EC 3.2.1.52). Catalysed by beta-N-acetylhexosaminidase: An16g09090, An02g07590; hexosaminidase: An01g01920, An09g02240, An03g02960.
- N-Acetylmuramic acid 6-phosphate <=> N-Acetyl-D-glucosamine 6-phosphate. (R)-Lactate + N-Acetyl-D-glucosamine 6-phosphate <=> N-Acetylmuramic acid 6-phosphate + H2O (R08555, EC 4.2.1.126). Catalysed by N-acetylmuramic acid 6-phosphate etherase: An06g02500.
- alpha-D-Glucose 6-phosphate <=> beta-D-Fructose 6-phosphate (R02740, EC 5.3.1.9). Catalysed by glucose-6-phosphate isomerase: An16g05420.
- alpha-D-Glucose 6-phosphate <=> D-Fructose 6-phosphate (R13199, EC 5.3.1.9). Catalysed by glucose-6-phosphate isomerase: An16g05420.
- 1,4-beta-D-Xylan => D-Xylose. D-Xylose + 1,4-beta-D-Xylan <=> 1,4-beta-D-Xylan + H2O (R01433, EC 3.2.1.37). Catalysed by xylan 1,4-beta-xylosidase: xlnD (An01g09960).
- Arabinan => L-Arabinose. Arabinan + H2O <=> Arabinan + L-Arabinose (R01762, EC 3.2.1.55). Catalysed by alpha-L-arabinofuranosidase: abfA (An01g00330), An09g00880, An08g01710; non-reducing end alpha-L-arabinofuranosidase: abfB (An15g02300).
- D-Fructose => D-Fructose 6-phosphate. ATP + D-Fructose <=> ADP + D-Fructose 6-phosphate (R00760, EC 2.7.1.1). Catalysed by hexokinase: An06g00380, GlkA, An13g00510, hxk.

Other genes on the map
- An01g03570: uncharacterized protein [K00326; EC 1.6.2.2]
- An01g09750: uncharacterized protein [K00326; EC 1.6.2.2]
- An15g06810: uncharacterized protein [K00326; EC 1.6.2.2]
- An02g04860: uncharacterized protein [K00326; EC 1.6.2.2]

Compounds on the reference map, across all species
UDP-glucose; D-Glucose; UDP-N-acetyl-alpha-D-glucosamine; UDP-alpha-D-galactose; D-Fructose 6-phosphate; D-Fructose; GDP-mannose; D-Glucose 1-phosphate; CMP-N-acetylneuraminate; N-Acetyl-D-glucosamine; D-Mannose; UDP-glucuronate; D-Xylose; UDP-D-xylose; D-Glucuronate; UDP-N-acetyl-D-galactosamine; D-Arabinose; L-Arabinose; alpha-D-Glucose; N-Acetylneuraminate; D-Mannose 6-phosphate; GDP-L-fucose; D-Glucosamine; D-Galacturonate; D-Glucosamine 6-phosphate; N-Acetyl-D-glucosamine 6-phosphate; GDP-glucose; alpha-D-Galactose 1-phosphate; Chitin; ADP-glucose; CDP-glucose; UDP-D-galacturonate; D-Mannose 1-phosphate; N-Acetyl-D-mannosamine; alpha-D-Glucose 6-phosphate; Pectin; Chitosan; UDP-L-arabinose; GDP-D-mannuronate; alpha-D-Galactose; Ferricytochrome b5; Ferrocytochrome b5; L-Fucose; UDP-N-acetylmuramate; N-Acetyl-D-galactosamine; UDP-N-acetyl-D-mannosamine; CDP-4-dehydro-6-deoxy-D-glucose; GDP-4-dehydro-6-deoxy-D-mannose; UDP-apiose; Chitobiose; CDP-abequose; UDP-L-rhamnose; GDP-L-galactose; 1,4-beta-D-Xylan; Arabinan; N-Acetylmuramate; GDP-6-deoxy-D-talose; L-Fucose 1-phosphate; GDP-6-deoxy-D-mannose; N-Glycoloyl-neuraminate; CDP-3,6-dideoxy-D-glucose; CDP-3,6-dideoxy-D-mannose; CMP-N-glycoloylneuraminate; UDP-alpha-D-galactofuranose; beta-L-Arabinose 1-phosphate; 1-Phospho-alpha-D-galacturonate; UDP-4-dehydro-6-deoxy-D-glucose; N-Acetyl-D-mannosamine 6-phosphate; CDP-4-dehydro-3,6-dideoxy-D-glucose; N-Acetyl-alpha-D-glucosamine 1-phosphate; UDP-N-acetyl-2-amino-2-deoxy-D-glucuronate; UDP-2-acetamido-4-dehydro-2,6-dideoxyglucose; UDP-2-acetamido-4-amino-2,4,6-trideoxy-alpha-D-glucose; UDP-N-acetyl-3-(1-carboxyvinyl)-D-glucosamine; D-Glucuronate 1-phosphate; D-Glucosaminide; alpha-D-Glucosamine 1-phosphate; UDP-N-acetyl-D-mannosaminouronate; N-Acetylneuraminate 9-phosphate; D-Galactosamine 6-phosphate; UDP-6-sulfoquinovose; UDP-N-acetyl-D-galactosaminuronic acid; GDP-L-gulose; UDP-L-Ara4N; UDP-L-Ara4FN; UDP-L-Ara4O; Undecaprenyl phosphate alpha-L-Ara4FN; Undecaprenyl phosphate alpha-L-Ara4N; alpha-D-Arabinopyranose 1-phosphate; N-Acetylmuramic acid 6-phosphate; GDP-D-arabinopyranose; CDP-4-dehydro-3,6-dideoxy-D-glucose epimer; CDP-ascarylose; UDP-4-keto-rhamnose; N-Acetyl-alpha-D-galactosamine 1-phosphate; UDP-L-arabinofuranose; UDP-2,3-diacetamido-2,3-dideoxy-alpha-D-glucuronate; UDP-2,3-diacetamido-2,3-dideoxy-alpha-D-mannuronate; 1,6-Anhydro-N-acetyl-beta-muramate; UDP-2-acetamido-2,6-dideoxy-beta-L-arabino-hexos-4-ulose; UDP-4-amino-4,6-dideoxy-N-acetyl-beta-L-altrosamine; UDP-2,4-bis(acetamido)-2,4,6-trideoxy-beta-L-altropyranose; 2,4-Bis(acetamido)-2,4,6-trideoxy-beta-L-altropyranose; Pseudaminic acid; CMP-pseudaminic acid; UDP-N,N'-diacetylbacillosamine; UDP-2-acetamido-3-amino-2,3-dideoxy-alpha-D-glucuronate; UDP-2-acetamido-2-deoxy-alpha-D-ribo-hex-3-uluronate; N,N'-Diacetyllegionaminate; CMP-N,N'-diacetyllegionaminate; 2,4-Diacetamido-2,4,6-trideoxy-D-mannopyranose; GDP-4-amino-4,6-dideoxy-alpha-D-mannose; GDP-4-acetamido-4,6-dideoxy-alpha-D-mannose; 3-Deoxy-D-glycero-D-galacto-non-2-ulopyranosonate; N-Acetylmuramic acid alpha-1-phosphate; 3-Deoxy-D-glycero-D-galacto-non-2-ulopyranosonate 9-phosphate; CMP-3-deoxy-D-glycero-D-galacto-non-2-ulopyranosonate; alpha-D-Galactosamine 1-phosphate

Modules complete in this genome
- UDP-Glc biosynthesis, Glc => UDP-Glc (M00549)
- UDP-Gal biosynthesis, Gal => UDP-Gal (M00554)
- UDP-Galf biosynthesis, UDP-Glc => UDP-Galf (M01004)
- GDP-Man biosynthesis, Man => GDP-Man (M01015)
- GDP-Man biosynthesis, Fru-6P => GDP-Man (M01000)

Related pathways
- Glycolysis / Gluconeogenesis; Pentose and glucuronate interconversions; Fructose and mannose metabolism; Galactose metabolism; Ascorbate and aldarate metabolism; Starch and sucrose metabolism; N-Glycan biosynthesis
